Pathway: Histidine metabolism - Streptomyces secundicynarae
KEGG pathway ssec00340
Organism: Streptomyces secundicynarae (Prokaryotes > Bacteria > Actinomycetota > Streptomyces)
Derived from the reference map by orthology, which does not show that the pathway is active here.
Only part of this genome's gene assignments is listed here.
Class: Metabolism > Amino acid metabolism

[Histidine biosynthesis, PRPP => histidine (module M00026, complete in this genome)]
1) 5-Phospho-alpha-D-ribose 1-diphosphate <=> 1-(5-Phospho-D-ribosyl)-ATP. 1-(5-Phospho-D-ribosyl)-ATP + Diphosphate <=> ATP + 5-Phospho-alpha-D-ribose 1-diphosphate (R01071, EC 2.4.2.17). Catalysed by ATP phosphoribosyltransferase: hisG (ABZO29_37320).
2) 1-(5-Phospho-D-ribosyl)-ATP => Phosphoribosyl-AMP. Reaction R04035.
3) Phosphoribosyl-AMP => 5-(5-Phospho-D-ribosylaminoformimino)-1-(5-phosphoribosyl)-imidazole-4-carboxamide. Phosphoribosyl-AMP + H2O <=> 5-(5-Phospho-D-ribosylaminoformimino)-1-(5-phosphoribosyl)-imidazole-4-carboxamide (R04037, EC 3.5.4.19). Catalysed by phosphoribosyl-AMP cyclohydrolase: hisI (ABZO29_33145).
4) 5-(5-Phospho-D-ribosylaminoformimino)-1-(5-phosphoribosyl)-imidazole-4-carboxamide => N-(5'-Phospho-D-1'-ribulosylformimino)-5-amino-1-(5''-phospho-D-ribosyl)-4-imidazolecarboxamide. Reaction R04640.
5) N-(5'-Phospho-D-1'-ribulosylformimino)-5-amino-1-(5''-phospho-D-ribosyl)-4-imidazolecarboxamide => D-erythro-1-(Imidazol-4-yl)glycerol 3-phosphate. N-(5'-Phospho-D-1'-ribulosylformimino)-5-amino-1-(5''-phospho-D-ribosyl)-4-imidazolecarboxamide + L-Glutamine <=> D-erythro-1-(Imidazol-4-yl)glycerol 3-phosphate + 1-(5'-Phosphoribosyl)-5-amino-4-imidazolecarboxamide + L-Glutamate (R04558, EC 4.3.2.10). Catalysed by imidazole glycerol-phosphate synthase subunit HisF: hisF (ABZO29_33135); imidazole glycerol-phosphate synthase subunit HisH: hisH (ABZO29_33120).
6) D-erythro-1-(Imidazol-4-yl)glycerol 3-phosphate => 3-(Imidazol-4-yl)-2-oxopropyl phosphate. Reaction R03457.
7) 3-(Imidazol-4-yl)-2-oxopropyl phosphate <=> L-Histidinol phosphate. Reaction R03243.
8) L-Histidinol phosphate => L-Histidinol. L-Histidinol phosphate + H2O <=> L-Histidinol + Orthophosphate (R03013, EC 3.1.3.15). Catalysed by histidinol-phosphatase: hisN (ABZO29_16360).
9) L-Histidinol => L-Histidinal. L-Histidinol + NAD+ <=> L-Histidinal + NADH + H+ (R03012, EC 1.1.1.23). Catalysed by histidinol dehydrogenase: hisD (ABZO29_33100).
10) L-Histidinal => L-Histidine. L-Histidinal + H2O + NAD+ <=> L-Histidine + NADH + H+ (R01163, EC 1.1.1.23). Catalysed by histidinol dehydrogenase: hisD.

[Histidine degradation, histidine => N-formiminoglutamate => glutamate (module M00045, partly present)]
1) L-Histidine => Urocanate. L-Histidine <=> Urocanate + Ammonia (R01168, EC 4.3.1.3). Catalysed by histidine ammonia-lyase: hutH (ABZO29_17540).
2) Urocanate => 4-Imidazolone-5-propanoate. 4-Imidazolone-5-propanoate <=> Urocanate + H2O (R02914, EC 4.2.1.49). Catalysed by urocanate hydratase: hutU (ABZO29_26260).
3) 4-Imidazolone-5-propanoate => N-Formimino-L-glutamate. 4-Imidazolone-5-propanoate + H2O <=> N-Formimino-L-glutamate (R02288, EC 3.5.2.7). Catalysed by imidazolonepropionase: hutI (ABZO29_26275).
4) N-Formimino-L-glutamate => N-Formyl-L-glutamate. Reaction R02286.
5) N-Formyl-L-glutamate => L-Glutamate. Reaction R00525.

[Ergothioneine biosynthesis, bacteria, histidine => ergothioneine (module M01062, partly present)]
1) L-Glutamate + L-Cysteine => gamma-L-Glutamyl-L-cysteine. ATP + L-Glutamate + L-Cysteine <=> ADP + Orthophosphate + gamma-L-Glutamyl-L-cysteine (R00894, EC 6.3.2.2). Catalysed by glutamate---cysteine ligase: egtA (ABZO29_06945), egtA (ABZO29_08845).
2) New starting compound: L-Histidine => Hercynine. Reaction R01169.
3) gamma-L-Glutamyl-L-cysteine + Hercynine => gamma-L-Glutamyl-S-(hercyn-2-yl)-L-cysteine S-oxide. Hercynine + gamma-L-Glutamyl-L-cysteine + Oxygen <=> gamma-L-Glutamyl-S-(hercyn-2-yl)-L-cysteine S-oxide + H2O (R11013, EC 1.14.99.50). Catalysed by gamma-glutamyl hercynylcysteine S-oxide synthase: egtB (ABZO29_06950), egtB (ABZO29_08850).
4) gamma-L-Glutamyl-S-(hercyn-2-yl)-L-cysteine S-oxide => S-(Hercyn-2-yl)-L-cysteine S-oxide. gamma-L-Glutamyl-S-(hercyn-2-yl)-L-cysteine S-oxide + H2O <=> S-(Hercyn-2-yl)-L-cysteine S-oxide + L-Glutamate (R11021, EC 3.5.1.118). Catalysed by gamma-glutamyl hercynylcysteine S-oxide hydrolase: egtC (ABZO29_06955), egtC (ABZO29_08855).
5) S-(Hercyn-2-yl)-L-cysteine S-oxide => Ergothioneine. Reaction R11023.

[Further reactions]
* Imidazole-4-acetaldehyde => Imidazole-4-acetate. Imidazole-4-acetaldehyde + NAD+ + H2O <=> Imidazole-4-acetate + NADH + H+ (R04065, EC 1.2.1.3). Catalysed by aldehyde dehydrogenase (NAD+): ABZO29_20340, ABZO29_35415.

[Modules complete in this genome]
* Histidine biosynthesis, PRPP => histidine (M00026)
